# Vesicle trafficking > post-Golgi trafficking > target membrane fusion > membrane fusion complexes > Qa-type SNARE components > SYP1-group component

Organism: Oryza sativa ssp. japonica
Source: MapMan bin assignment (PLAZA 5.0)

Genes assigned to this bin (8):
LOC4334356, LOC4342474, LOC107276534, LOC4343440, LOC9272269, LOC4340257, LOC107276918, LOC4341413

Identifier: 22.3.5.1.1.1
Parent bin: Vesicle trafficking > post-Golgi trafficking > target membrane fusion > membrane fusion complexes > Qa-type SNARE components
